RNA polymerase in Polyangium aurulentum SDU3-1

Genome GCF_005144635.2 (Myxococcota); 8 of 16 orthologous groups present.

- RpoA, DNA-directed RNA polymerase, alpha subunit/40 kD subunit (COG0202): E8A73_RS14000 (WP_136921413.1, 347 aa)
- RpoB, DNA-directed RNA polymerase, beta subunit/140 kD subunit (COG0085): E8A73_RS19505 (WP_136919285.1, 1375 aa)
- RpoC, DNA-directed RNA polymerase, beta' subunit/160 kD subunit (COG0086): E8A73_RS19510 (WP_248913960.1, 1440 aa)
- RpoD, DNA-directed RNA polymerase, sigma subunit (sigma70/sigma32) (COG0568): E8A73_RS02315 (WP_136926035.1, 283 aa), E8A73_RS03150 (WP_136921159.1, 271 aa), E8A73_RS17120 (WP_235879851.1, 387 aa), E8A73_RS18305 (WP_169507940.1, 546 aa), E8A73_RS19390 (WP_235879798.1, 763 aa), E8A73_RS31875 (WP_136918293.1, 629 aa), E8A73_RS34990 (WP_136918845.1, 252 aa), E8A73_RS38960 (WP_136925835.1, 267 aa), E8A73_RS45445 (WP_136921843.1, 468 aa)
- RpoE, DNA-directed RNA polymerase specialized sigma subunit, sigma24 family (COG1595): E8A73_RS03345 (WP_235879914.1, 211 aa), E8A73_RS03970 (WP_136921015.1, 193 aa), E8A73_RS04425 (WP_136920933.1, 202 aa), E8A73_RS05160 (WP_136920806.1, 291 aa), E8A73_RS05615 (WP_136925097.1, 172 aa), E8A73_RS05635 (WP_136925092.1, 351 aa), E8A73_RS06475 (WP_136923376.1, 171 aa), E8A73_RS07985 (WP_248913895.1, 313 aa), E8A73_RS08005 (WP_136923638.1, 168 aa), E8A73_RS08065 (WP_136923648.1, 361 aa), E8A73_RS08225 (WP_169508481.1, 264 aa), E8A73_RS10380 (WP_235880314.1, 205 aa), E8A73_RS10745 (WP_136925342.1, 234 aa), E8A73_RS10940 (WP_169508635.1, 185 aa), E8A73_RS11625 (WP_136925548.1, 195 aa), E8A73_RS12575 (WP_136925422.1, 234 aa), E8A73_RS13200 (WP_248913931.1, 415 aa), E8A73_RS13535 (WP_136921334.1, 183 aa), E8A73_RS13555 (WP_136921338.1, 414 aa), E8A73_RS13955 (WP_136921404.1, 206 aa), E8A73_RS14275 (WP_235879949.1, 203 aa), E8A73_RS14395 (WP_136921483.1, 208 aa), E8A73_RS14720 (WP_136921541.1, 313 aa), E8A73_RS14940 (WP_136921578.1, 193 aa), E8A73_RS15460 (WP_136921674.1, 192 aa), E8A73_RS15770 (WP_136920679.1, 325 aa), E8A73_RS15790 (WP_136920675.1, 182 aa), E8A73_RS16195 (WP_136920602.1, 198 aa), E8A73_RS18040 (WP_136920272.1, 198 aa), E8A73_RS18200 (WP_235879825.1, 275 aa), E8A73_RS19120 (WP_235879804.1, 223 aa), E8A73_RS21020 (WP_136919559.1, 229 aa), E8A73_RS21090 (WP_136919573.1, 352 aa), E8A73_RS21780 (WP_169507884.1, 253 aa), E8A73_RS21800 (WP_169507886.1, 213 aa), E8A73_RS21815 (WP_136919702.1, 462 aa), E8A73_RS21900 (WP_169507888.1, 192 aa), E8A73_RS22185 (WP_169507893.1, 190 aa), E8A73_RS22275 (WP_136919786.1, 180 aa), E8A73_RS22710 (WP_136919868.1, 174 aa), E8A73_RS23330 (WP_136923336.1, 228 aa), E8A73_RS23340 (WP_136923334.1, 414 aa), E8A73_RS23475 (WP_248913982.1, 169 aa), E8A73_RS23485 (WP_136923305.1, 412 aa), E8A73_RS28935 (WP_206080481.1, 197 aa), E8A73_RS29415 (WP_136917847.1, 197 aa), E8A73_RS29565 (WP_136917873.1, 332 aa), E8A73_RS29605 (WP_136917879.1, 743 aa), E8A73_RS29985 (WP_136917950.1, 324 aa), E8A73_RS29990 (WP_169507658.1, 173 aa), E8A73_RS30995 (WP_136918130.1, 194 aa), E8A73_RS32160 (WP_235879659.1, 209 aa), E8A73_RS32780 (WP_235879674.1, 263 aa), E8A73_RS33310 (WP_136918536.1, 121 aa), E8A73_RS36555 (WP_235879728.1, 188 aa), E8A73_RS36835 (WP_169508612.1, 207 aa), E8A73_RS38030 (WP_169508836.1, 182 aa), E8A73_RS38050 (WP_169508833.1, 329 aa), E8A73_RS38125 (WP_169508828.1, 171 aa), E8A73_RS38200 (WP_169508826.1, 310 aa), E8A73_RS38240 (WP_136926639.1, 368 aa), E8A73_RS38560 (WP_136925909.1, 167 aa), E8A73_RS38570 (WP_275976925.1, 425 aa), E8A73_RS39985 (WP_136922715.1, 331 aa), E8A73_RS40395 (WP_136922784.1, 167 aa), E8A73_RS40405 (WP_136922786.1, 414 aa), E8A73_RS43830 (WP_136922130.1, 176 aa), E8A73_RS44125 (WP_169508196.1, 207 aa), E8A73_RS44750 (WP_136921976.1, 208 aa), E8A73_RS44985 (WP_169508178.1, 210 aa), E8A73_RS46390 (WP_248913837.1, 169 aa), E8A73_RS46400 (WP_136926290.1, 413 aa), E8A73_RS47275 (WP_136922424.1, 295 aa), E8A73_RS47555 (WP_248913846.1, 207 aa)
- RpoN, DNA-directed RNA polymerase specialized sigma subunit, sigma54 homolog (COG1508): E8A73_RS17505 (WP_136920371.1, 505 aa)
- RpoZ, DNA-directed RNA polymerase, subunit K/omega (COG1758): E8A73_RS18410 (WP_136920212.1, 79 aa)
- FliA, DNA-directed RNA polymerase specialized sigma subunit (COG1191): E8A73_RS05975 (WP_136925032.1, 232 aa), E8A73_RS23835 (WP_136923245.1, 285 aa)
Not found in this genome: RpoE (COG3343), RpoEps (COG5503), RpoF (COG1460), RPB5 (COG2012), RPB7 (COG1095), RPB9 (COG1594), RPB11 (COG1761), RPC10 (COG1996)
